One subsystem of EMBL GEMs Micromonospora cremea DSM 45599, a genome-scale metabolic model of Micromonospora cremea DSM 45599: 3 reactions and 3 genes.
The model file names no subsystems; reactions are grouped by the subsystem or pathway that their identifiers have in BiGG, VMH, KEGG or MetaCyc, so a group may be only a fragment of its pathway.

reaction | equation | compartment | EC | gene rule | PMID
Adenylate kinase (Inorganic triphosphate) | AMP + Inorganic triphosphate <=> ADP + Diphosphate | cytosol | 2.7.4.3 | WP_007465256.1 | -
CTP synthase  NH3 | ATP + Ammonium + UTP => ADP + CTP + 2 H+ + Phosphate | cytosol | 6.3.4.2 | WP_074318649.1 | -
5-Methylcytosine aminohydrolase | H+ + H2O + 5-Methylcytosine <=> Ammonium + Thymine | cytosol | 3.5.4.1 | WP_084757550.1 | -

Genes: WP_007465256.1, WP_074318649.1, WP_084757550.1

Subsystem: Nucleotide Metabolism